DNA replication in Legionella spiritensis

Class: Genetic information processing. Proteins placed by automatic annotation (unreviewed entries).

Member: ribonucleoside-diphosphate reductase (EC 1.17.4.1). Genes: Lspi_0477 (A0A0W0Z9H7), rir1 (Lspi_0478, A0A0W0ZAF6)
  a 2'-deoxyribonucleoside 5'-diphosphate + [thioredoxin]-disulfide + H2O = a ribonucleoside 5'-diphosphate + [thioredoxin]-dithiol [RHEA:23252]
